Paraburkholderia_fungorum_MAG_07_testmultiplegenomes (TheMEMOLab/SalmonMicrobialGenomeAtlas_SMGA): Ubiquinone and other terpenoid-quinone biosynthesis
Organism: Paraburkholderia fungorum
19 reactions and 9 genes.

1. Chorismate pyruvate lyase (CHRPL), EC 4.1.3.40
   chorismate → 4-hydroxybenzoate + Pyruvate  (cytosol)
   Genes: Paraburkholderia_fungorum_MAG_07__testmultiplegenomes.RAST.CDS.8284

2. Hydroxybenzoate octaprenyltransferase (HBZOPT), EC 2.5.1.39
   4-hydroxybenzoate + all-trans-Octaprenyl diphosphate → 3-Octaprenyl-4-hydroxybenzoate + Diphosphate  (cytosol)
   Genes: Paraburkholderia_fungorum_MAG_07__testmultiplegenomes.RAST.CDS.5956

3. Octaprenyl-hydroxybenzoate decarboxylase (OPHBDC), EC 4.1.1.98
   3-Octaprenyl-4-hydroxybenzoate + H+ → 2-Octaprenylphenol + CO2  (cytosol)
   Genes: Paraburkholderia_fungorum_MAG_07__testmultiplegenomes.RAST.CDS.7120 or Paraburkholderia_fungorum_MAG_07__testmultiplegenomes.RAST.CDS.4057

4. R04987 (NOPHMO)
   2-Octaprenylphenol + H+ + NADPH + O2 → 2-Octaprenyl-6-hydroxyphenol + H2O + NADP+  (cytosol)
   Genes: Paraburkholderia_fungorum_MAG_07__testmultiplegenomes.RAST.CDS.3712 or Paraburkholderia_fungorum_MAG_07__testmultiplegenomes.RAST.CDS.6185

5. 2-octaprenyl-6-hydroxyphenol methylase (OHPHM), EC 2.1.1.222
   2-Octaprenyl-6-hydroxyphenol + S-Adenosyl-L-methionine → 2-Octaprenyl-6-methoxyphenol + S-Adenosyl-L-homocysteine + H+  (cytosol)
   Genes: Paraburkholderia_fungorum_MAG_07__testmultiplegenomes.RAST.CDS.9295 or Paraburkholderia_fungorum_MAG_07__testmultiplegenomes.RAST.CDS.9295

6. 2-octaprenyl-6-methoxyphenol hydroxylase (anaerobic) (OMPHHX3)
   2-Octaprenyl-6-methoxyphenol + 2 ATP + 3 H2O + NAD+ → 2-Octaprenyl-6-methoxy-1,4-benzoquinol + 2 ADP + 3 H+ + NADH + 2 phosphate  (cytosol)

7. 2-Octaprenyl-6-methoxy-benzoquinol methylase (OMBZLM), EC 2.1.1.201
   2-Octaprenyl-6-methoxy-1,4-benzoquinol + S-Adenosyl-L-methionine → 2-Octaprenyl-3-methyl-6-methoxy- 1,4-benzoquinol + S-Adenosyl-L-homocysteine + H+  (cytosol)
   Genes: Paraburkholderia_fungorum_MAG_07__testmultiplegenomes.RAST.CDS.6037

8. 2-Octaprenyl-3-methyl-6-methoxy-1,4-benzoquinol hydroxylase (anaerobic) (OMMBLHX3)
   2-Octaprenyl-3-methyl-6-methoxy- 1,4-benzoquinol + 2 ATP + 3 H2O + NAD+ → 2-Octaprenyl-3-methyl-5-hydroxy-6-methoxy-1,4-benzoquinol + 2 ADP + 3 H+ + NADH + 2 phosphate  (cytosol)

9. 3-Dimethylubiquinonol 3-methyltransferase (DMQMT), EC 2.1.1.64
   2-Octaprenyl-3-methyl-5-hydroxy-6-methoxy-1,4-benzoquinol + S-Adenosyl-L-methionine → S-Adenosyl-L-homocysteine + H+ + Ubiquinol-8  (cytosol)
   Genes: Paraburkholderia_fungorum_MAG_07__testmultiplegenomes.RAST.CDS.9295

10. 3-demethylubiquinone-9 3-o-methyltransferase (DMQMT2)
   S-Adenosyl-L-methionine + 2-Octaprenyl-3-methyl-5-hydroxy-6-methoxy-1,4-benzoquinone ⇌ S-Adenosyl-L-homocysteine + Ubiquinone-8  (cytosol)
   Genes: Paraburkholderia_fungorum_MAG_07__testmultiplegenomes.RAST.CDS.9295 or Paraburkholderia_fungorum_MAG_07__testmultiplegenomes.RAST.CDS.9295

11. rxn03396 (R04989)
   2-Octaprenyl-6-methoxyphenol + NADPH + O2 → 2-Octaprenyl-6-methoxy-1,4-benzoquinone + H2O + H+ + NADP+  (cytosol)
   Genes: Paraburkholderia_fungorum_MAG_07__testmultiplegenomes.RAST.CDS.6364

12. 2-Octaprenylphenol hydroxylase (anaerobic) (OPHHX3)
   2-Octaprenylphenol + 2 ATP + 3 H2O + NAD+ → 2-Octaprenyl-6-hydroxyphenol + 2 ADP + 3 H+ + NADH + 2 phosphate  (cytosol)

13. isochorismate synthase (ICHORS), EC 5.4.4.2
   chorismate ⇌ Isochorismate  (cytosol)

14. 2-succinyl-6-hydroxy-2,4-cyclohexadiene-1-carboxylate synthase (SHCHCS)
   Isochorismate + Succinic semialdehyde → 2-Succinyl-6-hydroxy-2,4-cyclohexadiene-1-carboxylate + Pyruvate  (cytosol)

15. O-succinylbenzoate-CoA synthase (SUCBZS), EC 4.2.1.113
   2-Succinyl-6-hydroxy-2,4-cyclohexadiene-1-carboxylate → H2O + o-Succinylbenzoate  (cytosol)

16. o-succinylbenzoate-CoA ligase (SUCBZL), EC 6.2.1.26
   ATP + CoA + o-Succinylbenzoate → AMP + Diphosphate + O-Succinylbenzoyl-CoA  (cytosol)

17. naphthoate synthase (NPHS), EC 4.1.3.36
   O-Succinylbenzoyl-CoA → CoA + 1,4-Dihydroxy-2-naphthoate  (cytosol)

18. 1,4-dihydroxy-2-naphthoate octaprenyltransferase (DHNAOT4), EC 2.5.1.74
   1,4-Dihydroxy-2-naphthoate + H+ + all-trans-Octaprenyl diphosphate → 2-Demethylmenaquinol 8 + CO2 + Diphosphate  (cytosol)

19. S-adenosylmethione:2-demthylmenaquinole methyltransferase (menaquinone 8) (AMMQLT8), EC 2.1.1.163
   2-Demethylmenaquinol 8 + S-Adenosyl-L-methionine → S-Adenosyl-L-homocysteine + H+ + Menaquinol 8  (cytosol)